Organism: Sequoiadendron giganteum
Source: MapMan bin assignment (PLAZA 5.0)

Genes assigned to this bin (3):
- SEGI_10634
- SEGI_38200
- SEGI_33253

MapMan bin: Chromatin organisation > post-translational histone modification > histone acetylation > NuA4 histone acetyltransferase complex > Piccolo module > methylation reader component ING1
Identifier: 12.3.1.1.1.4
Parent bin: Chromatin organisation > post-translational histone modification > histone acetylation > NuA4 histone acetyltransferase complex > Piccolo module
